Carbohydrate-active enzymes of one genome, by CAZy family (locus or protein name [GenBank protein]).
Glycoside Hydrolases (GH) in 269 proteins; GlycosylTransferases (GT) in 101 proteins; Polysaccharide Lyases (PL) in 33 proteins; Carbohydrate Esterases (CE) in 43 proteins; Auxiliary Activitys (AA) in 83 proteins; Carbohydrate-Binding Modules (CBM) in 46 proteins

GH1 (4): EKO05_0010971 [UPX20750.1]; EKO05_0009898 [UPX19642.1]; EKO05_0003883 [UPX13374.1]; EKO05_0003631 [UPX13104.1]
GH2 (7): EKO05_0010268 [UPX20022.1]; EKO05_0008474 [UPX18166.1]; EKO05_0010065 [UPX19814.1]; EKO05_0006847 [UPX16448.1]; EKO05_0009373 [UPX19100.1]; EKO05_0008437 [UPX18121.1]; EKO05_0004045 [UPX13539.1]
GH3 (14): EKO05_0010983 [UPX20762.1]; EKO05_0008211 [UPX17884.1]; EKO05_0010578 (fragment) [UPX20343.1]; EKO05_0010579 (fragment) [UPX20344.1]; EKO05_0002169 [UPX11570.1]; EKO05_0002231 [UPX11636.1]; EKO05_0004214 [UPX13715.1]; EKO05_0002588 [UPX12010.1]; EKO05_0006710 (fragment) [UPX16301.1]; EKO05_0003457 [UPX12925.1]; EKO05_0006286 [UPX15850.1]; EKO05_0005367 [UPX14896.1]; EKO05_0006346 [UPX15914.1]; EKO05_0004856 [UPX14370.1]
GH5 (20): EKO05_0007283 [UPX16902.1]; EKO05_0010560 [UPX20325.1]; EKO05_0007559 [UPX17188.1]; EKO05_0009779 [UPX19519.1]; EKO05_0008240 [UPX17913.1]; EKO05_0007189 [UPX16804.1]; EKO05_0000248 (fragment) [UPX09561.1]; EKO05_0000239 [UPX09552.1]; EKO05_0000581 [UPX09903.1]; EKO05_0000107 [UPX09417.1]; EKO05_0006607 (fragment) [UPX16193.1]; EKO05_0006057 [UPX15614.1]; EKO05_0003353 [UPX12817.1]; EKO05_0002705 [UPX12138.1]; EKO05_0005570 [UPX15111.1]; EKO05_0005954 [UPX15508.1]; EKO05_0003620 [UPX13092.1]; EKO05_0004035 [UPX13529.1]; EKO05_0006192 [UPX15753.1]; EKO05_0002674 [UPX12103.1]
GH6 (3): EKO05_0007358 [UPX16979.1]; EKO05_0008822 [UPX18524.1]; EKO05_0003174 [UPX12633.1]
GH7 (3): EKO05_0009908 [UPX19653.1]; EKO05_0009290 [UPX19013.1]; EKO05_0000735 [UPX10063.1]
GH10 (4): EKO05_0011530 [UPX21343.1]; EKO05_0009927 [UPX19672.1]; EKO05_0003894 [UPX13385.1]; EKO05_0003488 [UPX12956.1]
GH11 (2): EKO05_0011383 [UPX21188.1]; EKO05_0009375 [UPX19102.1]
GH12 (3): EKO05_0007967 (fragment) [UPX17625.1]; EKO05_0010774 [UPX20545.1]; EKO05_0007041 [UPX16651.1]
GH13 (3): EKO05_0008153 [UPX17821.1]; EKO05_0008950 [UPX18658.1]; EKO05_0006953 [UPX16559.1]
GH13+CBM20 (1): EKO05_0000883 [UPX10213.1]
GH13+GH133 (1): EKO05_0008216 [UPX17889.1]
GH15 (2): EKO05_0009383 [UPX19111.1]; EKO05_0000376 [UPX09692.1]
GH15+CBM20 (1): EKO05_0003014 [UPX12468.1]
GH16 (15): EKO05_0010491 [UPX20251.1]; EKO05_0010676 [UPX20445.1]; EKO05_0001362 [UPX10720.1]; EKO05_0000238 [UPX09551.1]; EKO05_0000938 [UPX10271.1]; EKO05_0000052 [UPX09362.1]; EKO05_0002374 [UPX11786.1]; EKO05_0004116 [UPX13615.1]; EKO05_0005149 [UPX14674.1]; EKO05_0003712 [UPX13189.1]; EKO05_0003617 [UPX13089.1]; EKO05_0006523 [UPX16100.1]; EKO05_0006479 [UPX16054.1]; EKO05_0004309 [UPX13810.1]; EKO05_0005473 [UPX15005.1]
GH17 (6): EKO05_0009799 [UPX19539.1]; EKO05_0009396 [UPX19124.1]; EKO05_0000026 [UPX09335.1]; EKO05_0002266 [UPX11672.1]; EKO05_0001574 [UPX10942.1]; EKO05_0003968 [UPX13461.1]
GH18 (8): EKO05_0011331 (fragment) [UPX21130.1]; EKO05_0010800 [UPX20572.1]; EKO05_0009704 [UPX19443.1]; EKO05_0007956 (fragment) [UPX17612.1]; EKO05_0001225 [UPX10574.1]; EKO05_0002294 [UPX11702.1]; EKO05_0004409 [UPX13914.1]; EKO05_0004527 [UPX14034.1]
GH20 (4): EKO05_0007663 [UPX17297.1]; EKO05_0009730 [UPX19470.1]; EKO05_0001052 [UPX10390.1]; EKO05_0001052 [UPX10389.1]
GH27 (3): EKO05_0006784 (fragment) [UPX16377.1]; EKO05_0006783 (fragment) [UPX16376.1]; EKO05_0004850 [UPX14364.1]
GH27+CBM35 (1): EKO05_0007915 [UPX17570.1]
GH27+CBMnc (1): EKO05_0006116 [UPX15675.1]
GH28 (12): EKO05_0009305 [UPX19028.1]; EKO05_0010001 [UPX19748.1]; EKO05_0011208 [UPX21002.1]; EKO05_0009623 [UPX19356.1]; EKO05_0010055 (fragment) [UPX19804.1]; EKO05_0010714 [UPX20484.1]; EKO05_0010650 [UPX20418.1]; EKO05_0001140 [UPX10482.1]; EKO05_0001774 [UPX11152.1]; EKO05_0001379 [UPX10738.1]; EKO05_0003403 [UPX12868.1]; EKO05_0002710 [UPX12143.1]
GH29 (1): EKO05_0009416 [UPX19144.1]
GH31 (9): EKO05_0011293 [UPX21089.1]; EKO05_0010140 [UPX19890.1]; EKO05_0007820 [UPX17468.1]; EKO05_0008886 (fragment) [UPX18592.1]; EKO05_0003087 [UPX12542.1]; EKO05_0000749 [UPX10077.1]; EKO05_0005537 [UPX15074.1]; EKO05_0003672 [UPX13146.1]; EKO05_0006086 [UPX15643.1]
GH32 (3): EKO05_0009454 [UPX19185.1]; EKO05_0010124 (fragment) [UPX19873.1]; EKO05_0003179 [UPX12638.1]
GH35 (4): EKO05_0008805 [UPX18506.1]; EKO05_0001665 [UPX11039.1]; EKO05_0004008 [UPX13502.1]; EKO05_0006231 [UPX15792.1]
GH36 (2): EKO05_0004386 [UPX13890.1]; EKO05_0003321 [UPX12783.1]
GH37 (2): EKO05_0010471 [UPX20231.1]; EKO05_0011199 (fragment) [UPX20993.1]
GH38 (1): EKO05_0001880 [UPX11266.1]
GH43 (13): EKO05_0010970 (fragment) [UPX20749.1]; EKO05_0011201 [UPX20995.1]; EKO05_0009940 [UPX19685.1]; EKO05_0000476 [UPX09793.1]; EKO05_0000693 [UPX10017.1]; EKO05_0002917 [UPX12367.1]; EKO05_0000953 (fragment) [UPX10286.1]; EKO05_0000060 [UPX09370.1]; EKO05_0005032 (fragment) [UPX14554.1]; EKO05_0005621 [UPX15164.1]; EKO05_0004441 [UPX13947.1]; EKO05_0002716 [UPX12149.1]; EKO05_0002482 [UPX11898.1]
GH43+CBM35 (2): EKO05_0008007 [UPX17666.1]; EKO05_0003651 [UPX13125.1]
GH43+CBM91 (4): EKO05_0000057 [UPX09367.1]; EKO05_0001188 [UPX10535.1]; EKO05_0004483 [UPX13990.1]; EKO05_0005409 (fragment) [UPX14939.1]
GH45 (2): EKO05_0003783 (fragment) [UPX13266.1]; EKO05_0006668 [UPX16258.1]
GH47 (11): EKO05_0011264 [UPX21058.1]; EKO05_0010943 [UPX20718.1]; EKO05_0009495 [UPX19226.1]; EKO05_0009859 [UPX19601.1]; EKO05_0008400 [UPX18084.1]; EKO05_0011107 (fragment) [UPX20894.1]; EKO05_0001573 [UPX10941.1]; EKO05_0001233 [UPX10582.1]; EKO05_0003478 [UPX12946.1]; EKO05_0005720 [UPX15265.1]; EKO05_0002698 [UPX12131.1]
GH51 (2): EKO05_0010812 [UPX20584.1]; EKO05_0000886 [UPX10216.1]
GH53 (1): EKO05_0003439 [UPX12906.1]
GH54+CBM42 (1): EKO05_0000059 [UPX09369.1]
GH55 (3): EKO05_0008731 (fragment) [UPX18431.1]; EKO05_0006820 [UPX16420.1]; EKO05_0004843 [UPX14357.1]
GH62 (2): EKO05_0009170 [UPX18887.1]; EKO05_0006702 [UPX16293.1]
GH63 (2): EKO05_0007370 [UPX16992.1]; EKO05_0008705 [UPX18403.1]
GH64 (2): EKO05_0000617 [UPX09940.1]; EKO05_0003808 [UPX13292.1]
GH65+CBMnc (1): EKO05_0010752 [UPX20523.1]
GH71 (5): EKO05_0010278 [UPX20032.1]; EKO05_0007150 (fragment) [UPX16764.1]; EKO05_0010834 [UPX20606.1]; EKO05_0001070 (fragment) [UPX10409.1]; EKO05_0001069 (fragment) [UPX10408.1]
GH72 (5): EKO05_0010270 [UPX20024.1]; EKO05_0009103 [UPX18813.1]; EKO05_0010059 [UPX19808.1]; EKO05_0007626 [UPX17260.1]; EKO05_0004669 (fragment) [UPX14179.1]
GH72+CBM43 (2): EKO05_0009585 [UPX19317.1]; EKO05_0009193 [UPX18910.1]
GH76 (7): EKO05_0007722 [UPX17360.1]; EKO05_0001240 [UPX10589.1]; EKO05_0002669 [UPX12098.1]; EKO05_0006554 [UPX16136.1]; EKO05_0006208 [UPX15769.1]; EKO05_0005759 [UPX15308.1]; EKO05_0007113 [UPX16726.1]
GH78 (5): EKO05_0007920 [UPX17575.1]; EKO05_0000690 [UPX10014.1]; EKO05_0000015 [UPX09324.1]; EKO05_0005416 (fragment) [UPX14946.1]; EKO05_0005521 [UPX15057.1]
GH79 (3): EKO05_0009081 [UPX18789.1]; EKO05_0003333 (fragment) [UPX12796.1]; EKO05_0004583 [UPX14092.1]
GH81 (3): EKO05_0000629 [UPX09952.1]; EKO05_0006095 (fragment) [UPX15654.1]; EKO05_0006096 (fragment) [UPX15655.1]
GH85 (1): EKO05_0008786 [UPX18487.1]
GH88 (1): EKO05_0006056 [UPX15613.1]
GH89 (1): EKO05_0011179 (fragment) [UPX20973.1]
GH92 (3): EKO05_0010672 [UPX20441.1]; EKO05_0010006 [UPX19753.1]; EKO05_0004208 (fragment) [UPX13709.1]
GH93 (1): EKO05_0002630 [UPX12053.1]
GH94 (1): EKO05_0007269 [UPX16887.1]
GH95 (2): EKO05_0010768 [UPX20539.1]; EKO05_0003629 [UPX13102.1]
GH105 (6): EKO05_0010332 [UPX20087.1]; EKO05_0006763 [UPX16355.1]; EKO05_0002016 [UPX11410.1]; EKO05_0001619 [UPX10991.1]; EKO05_0004314 [UPX13815.1]; EKO05_0005466 [UPX14998.1]
GH115 (1): EKO05_0002584 [UPX12006.1]
GH125 (3): EKO05_0009334 [UPX19058.1]; EKO05_0000382 [UPX09698.1]; EKO05_0007071 [UPX16682.1]
GH128 (5): EKO05_0006853 [UPX16454.1]; EKO05_0000627 [UPX09950.1]; EKO05_0001954 [UPX11348.1]; EKO05_0000244 [UPX09557.1]; EKO05_0003966 [UPX13459.1]
GH131 (2): EKO05_0002759 [UPX12196.1]; EKO05_0000079 [UPX09389.1]
GH132 (1): EKO05_0007829 [UPX17478.1]
GH135 (2): EKO05_0009060 [UPX18769.1]; EKO05_0000682 [UPX10006.1]
GH142 (1): EKO05_0001255 [UPX10607.1]
GH146 (3): EKO05_0001825 (fragment) [UPX11205.1]; EKO05_0001824 (fragment) [UPX11204.1]; EKO05_0001826 (fragment) [UPX11206.1]
GH152 (1): EKO05_0006846 [UPX16447.1]
GH154 (3): EKO05_0004137 [UPX13636.1]; EKO05_0006055 (fragment) [UPX15612.1]; EKO05_0006054 (fragment) [UPX15611.1]
GHnc (7): EKO05_0007243 [UPX16860.1]; EKO05_0007699 [UPX17336.1]; EKO05_0011171 (fragment) [UPX20964.1]; EKO05_0000283 [UPX09596.1]; EKO05_0000145 [UPX09456.1]; EKO05_0002476 [UPX11892.1]; EKO05_0006543 [UPX16123.1]
GT1 (10): EKO05_0007342 [UPX16963.1]; EKO05_0009312 [UPX19035.1]; EKO05_0009312 [UPX19036.1]; EKO05_0006839 [UPX16440.1]; EKO05_0009147 [UPX18863.1]; EKO05_0009147 [UPX18862.1]; EKO05_0000472 [UPX09789.1]; EKO05_0003650 [UPX13124.1]; EKO05_0003327 [UPX12790.1]; EKO05_0005953 (fragment) [UPX15507.1]
GT2 (13): EKO05_0011317 [UPX21115.1]; EKO05_0010880 [UPX20653.1]; EKO05_0010337 [UPX20092.1]; EKO05_0010880 [UPX20654.1]; EKO05_0008123 [UPX17785.1]; EKO05_0002157 [UPX11558.1]; EKO05_0000852 [UPX10181.1]; EKO05_0000851 [UPX10180.1]; EKO05_0000855 [UPX10184.1]; EKO05_0003754 [UPX13234.1]; EKO05_0006064 [UPX15621.1]; EKO05_0004952 [UPX14472.1]; EKO05_0004266 [UPX13767.1]
GT3 (1): EKO05_0010041 [UPX19790.1]
GT4 (4): EKO05_0009020 [UPX18728.1]; EKO05_0007204 [UPX16821.1]; EKO05_0002785 [UPX12225.1]; EKO05_0006997 [UPX16606.1]
GT8 (8): EKO05_0009731 [UPX19471.1]; EKO05_0007644 [UPX17278.1]; EKO05_0001109 [UPX10448.1]; EKO05_0002909 [UPX12358.1]; EKO05_0001109 [UPX10449.1]; EKO05_0002656 (fragment) [UPX12082.1]; EKO05_0002656 (fragment) [UPX12083.1]; EKO05_0003440 [UPX12907.1]
GT15 (5): EKO05_0007803 [UPX17450.1]; EKO05_0009950 [UPX19696.1]; EKO05_0009185 [UPX18902.1]; EKO05_0001522 [UPX10886.1]; EKO05_0006409 (fragment) [UPX15980.1]
GT20 (3): EKO05_0008050 [UPX17710.1]; EKO05_0000399 [UPX09715.1]; EKO05_0000136 [UPX09447.1]
GT21 (1): EKO05_0010035 [UPX19784.1]
GT22 (4): EKO05_0007538 [UPX17165.1]; EKO05_0002388 [UPX11800.1]; EKO05_0003104 [UPX12559.1]; EKO05_0000334 (fragment) [UPX09649.1]
GT24 (1): EKO05_0000546 [UPX09866.1]
GT31 (1): EKO05_0008987 [UPX18695.1]
GT32 (4): EKO05_0007173 (fragment) [UPX16787.1]; EKO05_0001181 (fragment) [UPX10527.1]; EKO05_0003000 [UPX12454.1]; EKO05_0001107 [UPX10446.1]
GT33 (1): EKO05_0000585 [UPX09907.1]
GT34 (5): EKO05_0002055 [UPX11449.1]; EKO05_0002146 [UPX11546.1]; EKO05_0000647 [UPX09971.1]; EKO05_0004055 [UPX13549.1]; EKO05_0006469 [UPX16044.1]
GT35 (2): EKO05_0000920 (fragment) [UPX10253.1]; EKO05_0000919 (fragment) [UPX10252.1]
GT39 (3): EKO05_0008765 [UPX18466.1]; EKO05_0002249 [UPX11655.1]; EKO05_0004241 [UPX13742.1]
GT41 (1): EKO05_0000866 [UPX10195.1]
GT48 (1): EKO05_0009584 [UPX19316.1]
GT50 (1): EKO05_0004349 [UPX13852.1]
GT55 (1): EKO05_0010263 [UPX20017.1]
GT57 (3): EKO05_0011260 (fragment) [UPX21054.1]; EKO05_0011261 [UPX21055.1]; EKO05_0002078 [UPX11472.1]
GT58 (1): EKO05_0009090 [UPX18798.1]
GT59 (1): EKO05_0007549 [UPX17177.1]
GT62 (3): EKO05_0007840 [UPX17490.1]; EKO05_0007241 [UPX16858.1]; EKO05_0009100 [UPX18810.1]
GT66 (1): EKO05_0002174 [UPX11575.1]
GT69 (3): EKO05_0011242 [UPX21036.1]; EKO05_0006625 [UPX16212.1]; EKO05_0006625 [UPX16211.1]
GT71 (1): EKO05_0010037 [UPX19786.1]
GT76 (1): EKO05_0005791 [UPX15343.1]
GT90 (3): EKO05_0011076 [UPX20860.1]; EKO05_0011076 [UPX20861.1]; EKO05_0003496 [UPX12966.1]
GTnc (14): EKO05_0010433 [UPX20192.1]; EKO05_0011500 [UPX21311.1]; EKO05_0007812 [UPX17459.1]; EKO05_0007700 [UPX17338.1]; EKO05_0007700 [UPX17337.1]; EKO05_0010781 [UPX20553.1]; EKO05_0001123 [UPX10465.1]; EKO05_0003701 [UPX13178.1]; EKO05_0006522 [UPX16099.1]; EKO05_0003711 [UPX13188.1]; EKO05_0003952 [UPX13444.1]; EKO05_0006043 [UPX15600.1]; EKO05_0003432 [UPX12899.1]; EKO05_0004685 [UPX14195.1]
PL1 (12): EKO05_0010859 [UPX20631.1]; EKO05_0007329 [UPX16949.1]; EKO05_0007190 [UPX16805.1]; EKO05_0008849 [UPX18554.1]; EKO05_0009148 [UPX18864.1]; EKO05_0008678 [UPX18376.1]; EKO05_0011071 [UPX20854.1]; EKO05_0011071 [UPX20855.1]; EKO05_0007197 [UPX16812.1]; EKO05_0002162 [UPX11563.1]; EKO05_0000950 [UPX10283.1]; EKO05_0005011 [UPX14533.1]
PL1+CBM1 (1): EKO05_0008498 [UPX18192.1]
PL3 (9): EKO05_0010410 [UPX20169.1]; EKO05_0010718 [UPX20488.1]; EKO05_0010726 [UPX20496.1]; EKO05_0009424 [UPX19152.1]; EKO05_0001342 [UPX10700.1]; EKO05_0000453 [UPX09770.1]; EKO05_0001145 [UPX10487.1]; EKO05_0006039 [UPX15596.1]; EKO05_0005974 [UPX15530.1]
PL3+CBM1 (1): EKO05_0009010 [UPX18718.1]
PL4 (6): EKO05_0010398 [UPX20156.1]; EKO05_0008209 [UPX17882.1]; EKO05_0001083 [UPX10422.1]; EKO05_0004251 [UPX13752.1]; EKO05_0006561 [UPX16143.1]; EKO05_0005611 [UPX15153.1]
PL9 (2): EKO05_0001449 [UPX10810.1]; EKO05_0003428 [UPX12895.1]
PL26 (1): EKO05_0003429 [UPX12896.1]
PL42 (1): EKO05_0010200 [UPX19951.1]
CE1 (5): EKO05_0010118 [UPX19867.1]; EKO05_0003893 [UPX13384.1]; EKO05_0007077 [UPX16689.1]; EKO05_0002877 [UPX12323.1]; EKO05_0005223 [UPX14751.1]
CE2 (1): EKO05_0010755 [UPX20526.1]
CE3 (2): EKO05_0009225 [UPX18944.1]; EKO05_0009225 [UPX18945.1]
CE4 (1): EKO05_0007523 [UPX17149.1]
CE5 (14): EKO05_0010486 [UPX20246.1]; EKO05_0006815 [UPX16415.1]; EKO05_0008005 [UPX17664.1]; EKO05_0011072 [UPX20856.1]; EKO05_0006815 [UPX16414.1]; EKO05_0010748 [UPX20519.1]; EKO05_0011204 [UPX20998.1]; EKO05_0001872 [UPX11258.1]; EKO05_0003291 [UPX12753.1]; EKO05_0006291 [UPX15855.1]; EKO05_0005893 (fragment) [UPX15447.1]; EKO05_0006278 [UPX15842.1]; EKO05_0004558 [UPX14066.1]; EKO05_0002578 [UPX12000.1]
CE8 (4): EKO05_0011068 [UPX20851.1]; EKO05_0010169 [UPX19920.1]; EKO05_0007300 [UPX16919.1]; EKO05_0002704 [UPX12137.1]
CE8+CE8 (1): EKO05_0010168 (fragment) [UPX19919.1]
CE9 (2): EKO05_0006581 [UPX16165.1]; EKO05_0004855 [UPX14369.1]
CE12 (5): EKO05_0008922 [UPX18629.1]; EKO05_0009610 [UPX19343.1]; EKO05_0000092 [UPX09402.1]; EKO05_0006988 [UPX16597.1]; EKO05_0004942 [UPX14462.1]
CE15 (1): EKO05_0002833 [UPX12278.1]
CE16 (2): EKO05_0011013 [UPX20793.1]; EKO05_0005634 [UPX15177.1]
CEnc (2): EKO05_0010172 [UPX19923.1]; EKO05_0006411 [UPX15983.1]
AA1 (8): EKO05_0010788 [UPX20560.1]; EKO05_0006922 [UPX16525.1]; EKO05_0000025 [UPX09334.1]; EKO05_0001496 [UPX10859.1]; EKO05_0000548 (fragment) [UPX09868.1]; EKO05_0001310 [UPX10667.1]; EKO05_0006985 [UPX16594.1]; EKO05_0004265 [UPX13766.1]
AA2 (6): EKO05_0007345 [UPX16966.1]; EKO05_0008801 [UPX18502.1]; EKO05_0009451 [UPX19182.1]; EKO05_0003464 [UPX12932.1]; EKO05_0005482 [UPX15014.1]; EKO05_0005073 (fragment) [UPX14595.1]
AA3 (23): EKO05_0010175 (fragment) [UPX19926.1]; EKO05_0006800 [UPX16395.1]; EKO05_0008918 [UPX18625.1]; EKO05_0010246 [UPX19999.1]; EKO05_0009854 [UPX19596.1]; EKO05_0010132 [UPX19882.1]; EKO05_0010076 [UPX19825.1]; EKO05_0000220 [UPX09532.1]; EKO05_0001204 [UPX10552.1]; EKO05_0000834 (fragment) [UPX10163.1]; EKO05_0000681 [UPX10005.1]; EKO05_0000975 (fragment) [UPX10308.1]; EKO05_0000974 (fragment) [UPX10307.1]; EKO05_0005335 [UPX14864.1]; EKO05_0002514 [UPX11930.1]; EKO05_0005836 [UPX15389.1]; EKO05_0002540 (fragment) [UPX11959.1]; EKO05_0005077 [UPX14599.1]; EKO05_0002540 [UPX11958.1]; EKO05_0005601 [UPX15143.1]; EKO05_0005167 [UPX14692.1]; EKO05_0006032 [UPX15588.1]; EKO05_0002528 (fragment) [UPX11945.1]
AA4 (2): EKO05_0000101 [UPX09411.1]; EKO05_0003903 [UPX13394.1]
AA5 (1): EKO05_0007301 [UPX16920.1]
AA6 (1): EKO05_0002159 [UPX11560.1]
AA7 (3): EKO05_0010869 [UPX20641.1]; EKO05_0010123 [UPX19872.1]; EKO05_0001578 (fragment) [UPX10946.1]
AA8+AA3 (2): EKO05_0009975 [UPX19722.1]; EKO05_0007937 [UPX17593.1]
AA8+AA3+CBM1 (1): EKO05_0010784 [UPX20556.1]
AA9 (20): EKO05_0010429 [UPX20188.1]; EKO05_0010866 [UPX20638.1]; EKO05_0008432 (fragment) [UPX18116.1]; EKO05_0009977 [UPX19724.1]; EKO05_0008862 [UPX18568.1]; EKO05_0009638 [UPX19372.1]; EKO05_0008775 [UPX18476.1]; EKO05_0009638 [UPX19371.1]; EKO05_0009308 [UPX19031.1]; EKO05_0000061 [UPX09371.1]; EKO05_0000123 [UPX09434.1]; EKO05_0003290 [UPX12752.1]; EKO05_0006168 [UPX15728.1]; EKO05_0002629 [UPX12052.1]; EKO05_0003332 [UPX12795.1]; EKO05_0003920 [UPX13412.1]; EKO05_0005244 [UPX14772.1]; EKO05_0004361 [UPX13864.1]; EKO05_0005553 [UPX15090.1]; EKO05_0004271 (fragment) [UPX13772.1]
AA9+CBM1 (2): EKO05_0009560 [UPX19292.1]; EKO05_0003463 [UPX12931.1]
AA11 (5): EKO05_0006864 [UPX16466.1]; EKO05_0009921 [UPX19666.1]; EKO05_0001486 [UPX10848.1]; EKO05_0004167 [UPX13667.1]; EKO05_0006239 [UPX15800.1]
AA12 (1): EKO05_0001610 [UPX10982.1]
AA13+CBM20 (1): EKO05_0000882 [UPX10212.1]
AA16 (2): EKO05_0009345 [UPX19069.1]; EKO05_0008774 [UPX18475.1]
CBM1 (1): EKO05_0006673 [UPX16263.1]
CBM1+GH10 (1): EKO05_0003742 [UPX13221.1]
CBM1+GH5 (1): EKO05_0010835 [UPX20607.1]
CBM18 (1): EKO05_0004995 [UPX14515.1]
CBM18+AA7 (1): EKO05_0008877 [UPX18583.1]
CBM18+CBM18+CBM18 (3): EKO05_0001786 [UPX11164.1]; EKO05_0006329 [UPX15896.1]; EKO05_0005887 [UPX15440.1]
CBM18+CBM18+CBM18+AA5 (1): EKO05_0004379 [UPX13883.1]
CBM18+CBM18+GH18 (2): EKO05_0006748 (fragment) [UPX16340.1]; EKO05_0002027 [UPX11421.1]
CBM18+CE4 (1): EKO05_0004870 [UPX14386.1]
CBM18+CE4+CBM18+CBM18+CBM18 (2): EKO05_0001368 [UPX10726.1]; EKO05_0004870 [UPX14385.1]
CBM18+GH16 (1): EKO05_0002702 [UPX12135.1]
CBM21 (2): EKO05_0011524 [UPX21337.1]; EKO05_0011524 [UPX21336.1]
CBM35+GH26 (1): EKO05_0011183 [UPX20977.1]
CBM48 (1): EKO05_0010387 [UPX20145.1]
CBM48+GH13 (1): EKO05_0008740 [UPX18441.1]
CBM50 (2): EKO05_0011504 [UPX21316.1]; EKO05_0007955 [UPX17611.1]
CBM50+CBM50+CBM50 (2): EKO05_0002764 [UPX12201.1]; EKO05_0002026 [UPX11420.1]
CBM63 (1): EKO05_0003115 [UPX12571.1]
CBMnc (1): EKO05_0003006 [UPX12460.1]

The entry described above is Ascochyta rabiei isolate Me14.